One subsystem of Gut microbiome atlas model msp_0741, a genome-scale metabolic model of unclassified Sutterella (metagenomic species pangenome msp_0741): 4 reactions.
The model file names no subsystems; reactions are grouped by the subsystem or pathway that their identifiers have in BiGG, VMH, KEGG or MetaCyc, so a group may be only a fragment of its pathway.

1. 1D-myo-Inositol 3-phosphate phosphahydrolase, EC 3.1.3.25
   H2O + Inositol 3-phosphate → Phosphate + H+ + L-Inositol  (cytosol)

2. dTDPglucose 4,6-hydro-lyase, EC 4.2.1.46
   dTDPglucose → H2O + dTDP-4-oxo-6-deoxy-D-glucose  (cytosol)

3. dTDP-4-dehydro-6-deoxy-D-glucose 3,5-epimerase, EC 5.1.3.13
   dTDP-4-oxo-6-deoxy-D-glucose ⇌ dTDP-4-oxo-L-rhamnose  (cytosol)

4. dTDP-6-deoxy-L-mannose:NADP+ 4-oxidoreductase, EC 1.1.1.133
   NADPH + H+ + dTDP-4-oxo-L-rhamnose → NADP + dTDP-rhamnose  (cytosol)

Subsystem: Streptomycin biosynthesis